A KEGG organism pathway
Organism: Spirosoma foliorum (Prokaryotes > Bacteria > Bacteroidota > Spirosoma)
The steps and any description are KEGG's general ones. This genome's genes are matched to them by orthology.

## Reactions
alpha-D-Ribose 1,2-cyclic phosphate 5-phosphate => D-Ribose 1,5-bisphosphate. alpha-D-Ribose 1,2-cyclic phosphate 5-phosphate + H2O <=> D-Ribose 1,5-bisphosphate (R10205, EC 3.1.4.55). Catalysed by phosphoribosyl 1,2-cyclic phosphate phosphodiesterase: H3H32_21605.
N-Monomethyl-2-aminoethylphosphonate => Phosphonoacetaldehyde. N-Monomethyl-2-aminoethylphosphonate + Oxygen + H2O <=> Phosphonoacetaldehyde + Methylamine + Hydrogen peroxide (R13384, EC 1.5.3.27). Catalysed by 2-(methylaminoethyl)phosphonate oxidase: H3H32_03845.
(2-Amino-1-hydroxyethyl)phosphonate => Glycine. (2-Amino-1-hydroxyethyl)phosphonate + Oxygen <=> Glycine + Orthophosphate (R10722, EC 1.13.11.78). Catalysed by 2-amino-1-hydroxyethylphosphonate dioxygenase (glycine-forming): H3H32_03875.
2-Aminoethylphosphonate => 2-Acetamidoethylphosphonate. Acetyl-CoA + 2-Aminoethylphosphonate <=> 2-Acetamidoethylphosphonate + CoA (R11479, EC 2.3.1.280). Catalysed by (aminoalkyl)phosphonate N-acetyltransferase / [protein]-L-lysine N-acetyltransferase: H3H32_20690.
2-Aminoethylphosphonate => Phosphonoacetaldehyde. 2-Aminoethylphosphonate + Oxygen + H2O <=> Phosphonoacetaldehyde + Ammonia + Hydrogen peroxide (R13389, EC 1.5.3.27). Catalysed by 2-(methylaminoethyl)phosphonate oxidase: H3H32_03845.

Name of this pathway: Phosphonate and phosphinate metabolism - Spirosoma foliorum
KEGG pathway sfol00440
Class: Metabolism > Metabolism of other amino acids

Natural products containing carbon-phosphorous bonds, so-called C-P compounds, are derivatives of phosphonate and phosphinate with substitution of alkyl group for hydrogen of phosphorus-hydrogen bonds. C-P compounds have been found in many organisms, but only protists and bacteria, mostly Actinobacteria, have biosynthetic capacity. A common reaction in the biosynthetic pathway is C-P bond forming reaction from phosphoenolpyruvate (PEP) to phosphonopyruvate (PnPy) catalyzed by PEP phosphomutase. 2-Aminoethylphosphonate (AEP) is the most abundant C-P compound in the natural world. AEP derivatives include phosphonoprotein, phosphonoglycan, and phosphonolipid. Other known C-P compounds are bioactive substances used in medicine (antibiotics) and agriculture (herbicide) such as fosfomycin, FR-33289, rhizocticin, and bialaphos.
